Terpenoid backbone biosynthesis in Rhizobium leguminosarum bv phaseoli CCGM1
Subsystem of AGORA2 Rhizobium leguminosarum bv phaseoli CCGM1, a genome-scale metabolic model of Rhizobium leguminosarum bv phaseoli CCGM1, version 2.01. It holds 17 reactions and 8 genes.

reaction | equation | compartment | EC | gene rule | PMID
DXPS: 1-deoxy-D-xylulose 5-phosphate synthase | Glyceraldehyde 3-phosphate + proton + Pyruvate → Carbon dioxide + 1-deoxy-D-xylulose 5-phosphate | cytosol | 4.1.3.37 | RLPCCGM1_RS21195 | -
DXPRIr: 1-deoxy-D-xylulose reductoisomerase, reversible | 1-deoxy-D-xylulose 5-phosphate + proton + Nicotinamide adenine dinucleotide phosphate - reduced ⇌ 2-C-methyl-D-erythritol 4-phosphate + Nicotinamide adenine dinucleotide phosphate | cytosol | 1.1.1.267 | RLPCCGM1_RS15005 | -
MEPCT: 2-C-methyl-D-erythritol 4-phosphate cytidylyltransferase | 2-C-methyl-D-erythritol 4-phosphate + CTP + proton → 4-(cytidine 5-diphospho)-2-C-methyl-D-erythritol + Diphosphate | cytosol | 2.7.7.60 | RLPCCGM1_RS04690 | -
CDPMEK: 4-(cytidine 5-diphospho)-2-C-methyl-D-erythritol kinase | 4-(cytidine 5-diphospho)-2-C-methyl-D-erythritol + ATP → 2-phospho-4-(cytidine 5-diphospho)-2-C-methyl-D-erythritol + ADP + proton | cytosol | 2.7.1.148 | RLPCCGM1_RS20985 | -
MECDPS: 2-C-methyl-D-erythritol 2,4-cyclodiphosphate synthase | 2-phospho-4-(cytidine 5-diphospho)-2-C-methyl-D-erythritol → 2-C-methyl-D-erythritol 2,4-cyclodiphosphate + CMP | cytosol | 4.6.1.12 | RLPCCGM1_RS04690 | -
MECDPDH2: 2C-methyl-D-erythritol 2,4 cyclodiphosphate dehydratase | 2-C-methyl-D-erythritol 2,4-cyclodiphosphate + Nicotinamide adenine dinucleotide - reduced → 1-hydroxy-2-methyl-2-(E)-butenyl 4-diphosphate + Water + Nicotinamide adenine dinucleotide | cytosol | 1.17.7.1 | RLPCCGM1_RS15890 | -
DMPPS: 1-hydroxy-2-methyl-2-(E)-butenyl 4-diphosphate reductase (dmpp) | 1-hydroxy-2-methyl-2-(E)-butenyl 4-diphosphate + proton + Nicotinamide adenine dinucleotide - reduced → Dimethylallyl diphosphate + Water + Nicotinamide adenine dinucleotide | cytosol | 1.17.1.2 | RLPCCGM1_RS21420 | -
DMPPS2r: 4-hydroxy-3-methylbut-2-enyl diphosphate reductase (NADP), reversible | 1-hydroxy-2-methyl-2-(E)-butenyl 4-diphosphate + proton + Nicotinamide adenine dinucleotide phosphate - reduced ⇌ Dimethylallyl diphosphate + Water + Nicotinamide adenine dinucleotide phosphate | cytosol | 1.17.1.2 | RLPCCGM1_RS21420 | -
IPDPS: 1-hydroxy-2-methyl-2-(E)-butenyl 4-diphosphate reductase (ipdp) | 1-hydroxy-2-methyl-2-(E)-butenyl 4-diphosphate + proton + Nicotinamide adenine dinucleotide - reduced → Water + Isopentenyl diphosphate + Nicotinamide adenine dinucleotide | cytosol | 1.17.1.2 | RLPCCGM1_RS21420 | -
HETT: all-trans-Heptaprenyltransferase | all-trans-Heptaprenyl diphosphate + Isopentenyl diphosphate → all-trans-Octaprenyl diphosphate + Diphosphate | cytosol | 2.5.1.90 | - | -
HEXTT: trans-hexaprenyltranstransferase | all-trans-Hexaprenyl diphosphate + Isopentenyl diphosphate → all-trans-Heptaprenyl diphosphate + Diphosphate | cytosol | 2.5.1.30 | - | -
IPFPHS: Hexaprenyl-pyrophosphate-synthase | Farnesyl diphosphate + 3 Isopentenyl diphosphate → all-trans-Hexaprenyl diphosphate + 3 Diphosphate | cytosol | 2.5.1.83 | - | -
IPDPS2: isopentenyl-diphosphateNAD(P)+ oxidoreductase | 1-hydroxy-2-methyl-2-(E)-butenyl 4-diphosphate + proton + Nicotinamide adenine dinucleotide phosphate - reduced → Water + Isopentenyl diphosphate + Nicotinamide adenine dinucleotide phosphate | cytosol | 1.17.1.2 | RLPCCGM1_RS21420 | -
GGT: geranylgeranyltransferase | 2 2-trans,6-trans,10-trans-geranylgeranyl diphosphate(3-) ⇌ Prephytoene diphosphate + Diphosphate | cytosol | 2.5.1.32 | RLPCCGM1_RS03820 | -
PPHTDK: geranylgeranyltransferase | Prephytoene diphosphate ⇌ Phytoene + Diphosphate | cytosol | 2.5.1.32 | RLPCCGM1_RS03820 | -
PPHTDT: geranylgeranyltransferase | Prephytoene diphosphate ⇌ 15-cis-Phytoene + Diphosphate | cytosol | 2.5.1.32 | RLPCCGM1_RS03820 | -
SDPNPT: solanesyl-diphosphate:4-hydroxybenzoate nonaprenyltransferase | 4-hydroxybenzoate + all-trans-Nonaprenyl diphosphate; solanesyl diphosphate ⇌ Nonaprenyl-4-hydroxybenzoate + Diphosphate | cytosol | - | RLPCCGM1_RS21105 | -